One subsystem of Corynebacterium-Pseudopelargi (paromita98/RECONSTRUCTION-OF-GENOME-SCALE-METABOLIC-MODEL), a genome-scale metabolic model of Corynebacterium pseudopelargi: 3 reactions.

- 4-Methyl-5--2-phosphoethyl-thiazole + 4-Amino-2-methyl-5-diphosphomethylpyrimidine -> PPi + Thiamine phosphate in the cytosol. 2-methyl-4-amino-5-hydroxymethylpyrimidine-diphosphate:4-methyl-5-(2-phosphoethyl)-thiazole 2-methyl-4-aminopyridine-5-methenyltransferase (EC 2.5.1.3), no gene assigned.
- H+ + ATP + Thiamine phosphate -> TPP + ADP in the cytosol. ATP:thiamin-phosphate phosphotransferase (EC 2.7.4.16), no gene assigned.
- H+ + 4-Amino-2-methyl-5-diphosphomethylpyrimidine + 2-(2-Carboxy-4-methylthiazol-5-yl)ethyl phosphate -> PPi + CO2 + Thiamine phosphate in the cytosol. thiamine-phosphate diphosphorylase (EC 2.5.1.3), no gene assigned.

Subsystem: thiamine diphosphate biosynthesis I (E. coli)